Organism: Vanilla planifolia
Source: MapMan bin assignment (PLAZA 5.0)

Genes assigned to this bin (1):
- HPP92_005602

MapMan bin: Nucleotide metabolism > purines > ribonucleotide (RN) anabolism > formylglycinamidine RN synthase
Identifier: 6.1.1.4
Parent bin: Nucleotide metabolism > purines > ribonucleotide (RN) anabolism
